Organism: Rattus norvegicus (translated from human by orthology)
Evidence: text mining, prediction, high-throughput screens or automatic expansion of pathway diagrams; not curated as such by hand

Text-mined or predicted regulation:
1. Transcription factors without a cited paper, each regulates transcription of [this gene product]: A0A8I5ZMQ8 [PAZAR, DoRothEA confidence D]

Target: ENSRNOG00000063691
Identifier: A0A8I6A233